MapMan bin: Secondary metabolism > terpenoids > mevalonate pathway > isopentenyl diphosphate isomerase
Species: Trifolium pratense
Database: MapMan bin assignment (PLAZA 5.0)
Identifier: 9.1.1.7
Parent bin: Secondary metabolism > terpenoids > mevalonate pathway

Genes assigned to this bin (1):
- TPR.G31802
